PIGL: predicted functional interactions
Reactome functional interaction network. Organism: Homo sapiens.

- PIGL has a predicted functional interaction (classifier score) with PIGH (0.92).